A KEGG organism pathway
Organism: Laribacter hongkongensis (Prokaryotes > Bacteria > Betaproteobacteria > Laribacter)
Genes are placed on KEGG's reference pathway by orthology. The organism may not use every step.
Only part of this genome's gene assignments is listed here.

Reaction sequence 1
Step 1: Phosphatidate => CDP-diacylglycerol. CTP + Phosphatidate <=> Diphosphate + CDP-diacylglycerol (R01799, EC 2.7.7.41). Catalysed by phosphatidate cytidylyltransferase: cdsA (LHK_02069).
Step 2: CDP-diacylglycerol => Phosphatidylserine. CDP-diacylglycerol + L-Serine <=> CMP + Phosphatidylserine (R01800, EC 2.7.8.8). Catalysed by CDP-diacylglycerol---serine O-phosphatidyltransferase: pssA (LHK_00164).
Step 3: Phosphatidylserine => Phosphatidylethanolamine. Phosphatidylserine <=> Phosphatidylethanolamine + CO2 (R02055, EC 4.1.1.65). Catalysed by phosphatidylserine decarboxylase: psd (LHK_00163).

Further reactions
1,2-Diacyl-sn-glycerol => Phosphatidate. ATP + 1,2-Diacyl-sn-glycerol <=> ADP + Phosphatidate (R02240, EC 2.7.1.107). Catalysed by diacylglycerol kinase (ATP): LHK_02109.
Phosphatidylcholine => 1-Acyl-sn-glycero-3-phosphocholine. Phosphatidylcholine + H2O <=> 1-Acyl-sn-glycero-3-phosphocholine + Fatty acid (R01315, EC 3.1.1.4). Catalysed by phospholipase A1/A2: LHK_00790.
Phosphatidylcholine => 2-Acyl-sn-glycero-3-phosphocholine. Phosphatidylcholine + H2O <=> 2-Acyl-sn-glycero-3-phosphocholine + Fatty acid (R01316, EC 3.1.1.32). Catalysed by phospholipase A1/A2: LHK_00790.
sn-Glycero-3-phosphocholine => sn-Glycerol 3-phosphate + Choline. sn-Glycero-3-phosphocholine + H2O <=> Choline + sn-Glycerol 3-phosphate (R01030, EC 3.1.4.46). Catalysed by glycerophosphoryl diester phosphodiesterase: LHK_00668.
sn-Glycerol 3-phosphate <=> Glycerone phosphate. sn-Glycerol 3-phosphate + NAD+ <=> Glycerone phosphate + NADH + H+ (R00842, EC 1.1.1.94). Catalysed by glycerol-3-phosphate dehydrogenase (NAD(P)+): gpdA (LHK_02840).
1-Acyl-sn-glycerol 3-phosphate => Phosphatidate. Phosphatidate + CoA <=> 1-Acyl-sn-glycerol 3-phosphate + Acyl-CoA (R02241, EC 2.3.1.51). Catalysed by 1-acyl-sn-glycerol-3-phosphate acyltransferase: LHK_00750.
sn-Glycerol 3-phosphate <=> Glycerone phosphate. sn-Glycerol 3-phosphate + NADP+ <=> Glycerone phosphate + NADPH + H+ (R00844, EC 1.1.1.94). Catalysed by glycerol-3-phosphate dehydrogenase (NAD(P)+): gpdA.
sn-Glycerol 3-phosphate => 1-Acyl-sn-glycerol 3-phosphate. Acyl phosphate + sn-Glycerol 3-phosphate <=> 1-Acyl-sn-glycerol 3-phosphate + Orthophosphate (R12241, EC 2.3.1.275). Catalysed by acyl phosphate:glycerol-3-phosphate acyltransferase: LHK_00623.
Phosphatidylserine => 2-Acyl-sn-glycero-3-phosphoserine. Phosphatidylserine + H2O <=> 2-Acyl-sn-glycero-3-phosphoserine + Fatty acid (R04034, EC 3.1.1.32). Catalysed by phospholipase A1/A2: LHK_00790.
Phosphatidylethanolamine => 1-Acyl-sn-glycero-3-phosphoethanolamine. Phosphatidylethanolamine + H2O <=> 1-Acyl-sn-glycero-3-phosphoethanolamine + Fatty acid (R02053, EC 3.1.1.4). Catalysed by phospholipase A1/A2: LHK_00790.
sn-Glycero-3-phosphoethanolamine => Ethanolamine + sn-Glycerol 3-phosphate. sn-Glycero-3-phosphoethanolamine + H2O <=> Ethanolamine + sn-Glycerol 3-phosphate (R01470, EC 3.1.4.46). Catalysed by glycerophosphoryl diester phosphodiesterase: LHK_00668.
Phosphatidylethanolamine => 2-Acyl-sn-glycero-3-phosphoethanolamine. Phosphatidylethanolamine + H2O <=> 2-Acyl-sn-glycero-3-phosphoethanolamine + Fatty acid (R02054, EC 3.1.1.32). Catalysed by phospholipase A1/A2: LHK_00790.
CDP-diacylglycerol => Phosphatidylglycerophosphate. CDP-diacylglycerol + sn-Glycerol 3-phosphate <=> CMP + Phosphatidylglycerophosphate (R01801, EC 2.7.8.5). Catalysed by CDP-diacylglycerol---glycerol-3-phosphate 3-phosphatidyltransferase: pgsA (LHK_02626).
Phosphatidylglycerophosphate => Phosphatidylglycerol. Phosphatidylglycerophosphate + H2O <=> Phosphatidylglycerol + Orthophosphate (R02029, EC 3.1.3.27). Catalysed by phosphatidylglycerophosphatase A: pgpA (LHK_02386).
Phosphatidylglycerol => Cardiolipin. 2 Phosphatidylglycerol <=> Cardiolipin + Glycerol (R07390, EC 2.7.8.-). Catalysed by cardiolipin synthase A/B: LHK_01708.

The pathway described above: Glycerophospholipid metabolism - Laribacter hongkongensis
KEGG pathway lhk00564
Class: Metabolism > Lipid metabolism

Modules complete in this genome
Phosphatidylethanolamine (PE) biosynthesis, PA => PS => PE (M00093)
